Organism: Micromonospora zingiberis. Proteins placed by automatic annotation (unreviewed entries).

Sub-pathway: 2-hydroxy-3-oxobutyl phosphate from D-ribulose 5-phosphate
Step 1 of 1: 3,4-dihydroxy-2-butanone-4-phosphate synthase (EC 4.1.99.12); GTP cyclohydrolase II (EC 3.5.4.25). Genes: ribBA (E0H26_20610, A0A4R0GFF6)
  D-ribulose 5-phosphate = (2S)-2-hydroxy-3-oxobutyl phosphate + formate + H(+) [RHEA:18457]
  GTP + 4 H2O = 2,5-diamino-6-hydroxy-4-(5-phosphoribosylamino)-pyrimidine + formate + 2 phosphate + 3 H(+) [RHEA:23704]

Sub-pathway: 5-amino-6-(D-ribitylamino)uracil from GTP
Step 1 of 4: GTP cyclohydrolase II (EC 3.5.4.25). Genes: E0H26_01220 (A0A4R0GWE0)
  GTP + 4 H2O = 2,5-diamino-6-hydroxy-4-(5-phosphoribosylamino)-pyrimidine + formate + 2 phosphate + 3 H(+) [RHEA:23704]
Step 2 of 4: diaminohydroxyphosphoribosylaminopyrimidine deaminase (EC 3.5.4.26); 5-amino-6-(5-phosphoribosylamino)uracil reductase (EC 1.1.1.193). Genes: ribD (E0H26_20600, A0A4V2LW70)
  2,5-diamino-6-hydroxy-4-(5-phosphoribosylamino)-pyrimidine + H2O + H(+) = 5-amino-6-(5-phospho-D-ribosylamino)uracil + NH4(+) [RHEA:21868]
  5-amino-6-(5-phospho-D-ribitylamino)uracil + NADP(+) = 5-amino-6-(5-phospho-D-ribosylamino)uracil + NADPH + H(+) [RHEA:17845]

Sub-pathway: riboflavin from 2-hydroxy-3-oxobutyl phosphate and 5-amino-6-(D-ribitylamino)uracil
Step 1 of 2: 6,7-dimethyl-8-ribityllumazine synthase (EC 2.5.1.78). Genes: ribH (E0H26_20615, A0A4R0GIY6)
  (2S)-2-hydroxy-3-oxobutyl phosphate + 5-amino-6-(D-ribitylamino)uracil = 6,7-dimethyl-8-(1-D-ribityl)lumazine + phosphate + 2 H2O + H(+) [RHEA:26152]

Pathway: riboflavin biosynthesis (cofactor biosynthesis) in Micromonospora zingiberis.
